Organism: Desulfitobacterium dehalogenans ATCC 51507. Proteins placed by automatic annotation (unreviewed entries).

Sub-pathway: S-adenosyl-L-methionine from L-methionine
Step 1 of 1: methionine adenosyltransferase (EC 2.5.1.6). Genes: metK (Desde_3342, I4ACE5), metK (Desde_3830, I4ADR3)
  L-methionine + ATP + H2O = S-adenosyl-L-methionine + phosphate + diphosphate [RHEA:21080]

Pathway: S-adenosyl-L-methionine biosynthesis (amino-acid biosynthesis) in Desulfitobacterium dehalogenans ATCC 51507.
